Limonene and pinene degradation - Brachybacterium ginsengisoli
KEGG pathway bgg00903
Organism: Brachybacterium ginsengisoli (Prokaryotes > Bacteria > Actinomycetota > Brachybacterium)
Projected from a reference pathway through KEGG orthologs, so not all of it need apply to this organism.
Class: Metabolism > Metabolism of terpenoids and polyketides

Reactions:
* (3S,6R)-6-Isopropenyl-3-methyl-2-oxo-oxepanone => (5R)-6-Hydroxy-5-isopropenyl-2-methylhexanoate. (3S,6R)-6-Isopropenyl-3-methyl-2-oxo-oxepanone + H2O <=> (5R)-6-Hydroxy-5-isopropenyl-2-methylhexanoate (R06391, EC 3.1.1.83). Catalysed by epsilon-lactone hydrolase: CFK41_15660, CFK41_13635.
* (4R,7R)-4-Isopropenyl-7-methyl-2-oxo-oxepanone => (3R)-6-Hydroxy-3-isopropenyl-heptanoate. (4R,7R)-4-Isopropenyl-7-methyl-2-oxo-oxepanone + H2O <=> (3R)-6-Hydroxy-3-isopropenyl-heptanoate (R06390, EC 3.1.1.83). Catalysed by epsilon-lactone hydrolase: CFK41_15660, CFK41_13635.
* Perillyl aldehyde => Perillic acid. Perillyl aldehyde + H2O + NAD+ <=> Perillic acid + NADH + H+ (R06366, EC 1.2.1.3). Catalysed by aldehyde dehydrogenase (NAD+): CFK41_15905.
* (3S,6S)-6-Isopropenyl-3-methyl-2-oxo-oxepanone => (5S)-6-Hydroxy-5-isopropenyl-2-methylhexanoate. (3S,6S)-6-Isopropenyl-3-methyl-2-oxo-oxepanone + H2O <=> (5S)-6-Hydroxy-5-isopropenyl-2-methylhexanoate (R06393, EC 3.1.1.83). Catalysed by epsilon-lactone hydrolase: CFK41_15660, CFK41_13635.
* (4S,7R)-4-Isopropenyl-7-methyl-2-oxo-oxepanone => (3S)-6-Hydroxy-3-isopropenyl-heptanoate. (4S,7R)-4-Isopropenyl-7-methyl-2-oxo-oxepanone + H2O <=> (3S)-6-Hydroxy-3-isopropenyl-heptanoate (R06392, EC 3.1.1.83). Catalysed by epsilon-lactone hydrolase: CFK41_15660, CFK41_13635.
